Organism: Magnolia biondii
Source: MapMan bin assignment (PLAZA 5.0)

3-O-glycosyltransferase (1):
MBI16_g00502_MAGBIO

Subgroup 2 (1):
MBI14_g22125_MAGBIO

Rhamnosyltransferase (4):
MBI14_g00329_MAGBIO, MBI14_g08224_MAGBIO, MBI14_g08393_MAGBIO, MBI15_g22412_MAGBIO

MapMan bin: Secondary metabolism > phenolics > flavonoid biosynthesis > flavonol glycosides
Identifier: 9.2.2.7
Parent bin: Secondary metabolism > phenolics > flavonoid biosynthesis
Child terms with annotated genes: Secondary metabolism > phenolics > flavonoid biosynthesis > flavonol glycosides > flavonol 3-O-glycosyltransferase (1); Secondary metabolism > phenolics > flavonoid biosynthesis > flavonol glycosides > flavonol-3-O-rhamnosyltransferase (1); Secondary metabolism > phenolics > flavonoid biosynthesis > flavonol glycosides > flavonol-3-O-glycoside rhamnosyltransferase (4)
